Pentose phosphate pathway in Pelomicrobium methylotrophicum

Class: Carbohydrate degradation. Proteins placed by automatic annotation (unreviewed entries).

Sub-pathway: D-ribose 5-phosphate from D-ribulose 5-phosphate (non-oxidative stage)
Step 1 of 1: ribose-5-phosphate isomerase (EC 5.3.1.6). Genes: rpiA (FR698_02465, A0A5C7EYN6)
  aldehydo-D-ribose 5-phosphate = D-ribulose 5-phosphate [RHEA:14657]
